Shoot gravitropism: development, growth, and architecture of shoot in response to gravity

Organism: Actinidia chinensis
Source: Plant Reactome R-ACH-9924422; GO: gravitropism (GO:0009630)

Inferred computationally, by protein orthology, from the curated rice pathway; names of forms and residue numbers follow that pathway's proteins.

Parent pathway: Gravitropism under normal or artificial gravity environments
Child pathways:
- Gravity sensing and statolith sedimentation
- Strigolactone signaling
- Strigolactone-mediated axillary bud dormancy and suppression of tillering
- Shoot (tiller) formation and regulation of tiller angle

Genes (sub-pathways included) (59): CEY00_Acc00447, CEY00_Acc00462, CEY00_Acc00577, CEY00_Acc00822, CEY00_Acc00856, CEY00_Acc00966, CEY00_Acc00969, CEY00_Acc03584, CEY00_Acc03704, CEY00_Acc04237, CEY00_Acc04784, CEY00_Acc06091, CEY00_Acc06590, CEY00_Acc06819, CEY00_Acc06844, CEY00_Acc07668, CEY00_Acc07803, CEY00_Acc08359, CEY00_Acc10178, CEY00_Acc10211, CEY00_Acc10430, CEY00_Acc11099, CEY00_Acc12003, CEY00_Acc13124, CEY00_Acc13177, CEY00_Acc13911, CEY00_Acc14822, CEY00_Acc15155, CEY00_Acc15834, CEY00_Acc16725, CEY00_Acc16985, CEY00_Acc18647, CEY00_Acc19239, CEY00_Acc19805, CEY00_Acc20130, CEY00_Acc21432, CEY00_Acc21859, CEY00_Acc22153, CEY00_Acc22194, CEY00_Acc22464, CEY00_Acc22563, CEY00_Acc23160, CEY00_Acc23809, CEY00_Acc25577, CEY00_Acc25764, CEY00_Acc25813, CEY00_Acc26616, CEY00_Acc27358, CEY00_Acc27890, CEY00_Acc28609, CEY00_Acc28942, CEY00_Acc29049, CEY00_Acc29073, CEY00_Acc29084, CEY00_Acc29469, CEY00_Acc29490, CEY00_Acc31058, CEY00_Acc31729, CEY00_Acc31735